A KEGG organism pathway
Organism: Haliaeetus albicilla (white-tailed eagle) (Eukaryotes > Animals > Birds > Accipitriformes)
Derived from the reference map by orthology, which does not show that the pathway is active here.

## Interactions and regulation (reference wiring, genes placed by orthology)
* Key: -> activation, -| inhibition, => induced expression, =| repressed expression, --- binding, -+- dissociation, ..> indirect effect, -/- lost interaction, ... state change.
* The complex of ATRIP + ATR phosphorylates FANCM, FANCA, FANCG and FANCI
* FANCM --- FAAP24; CENPS
* FAAP24 --- TELO2
* TELO2 -> ATR
* ATR phosphorylates BRCA1
* the complex of USP1 + WDR48 -| FANCL
* The complex of FANCM + FANCG + FANCL + FANCA + FANCB + UBE2T + CENPS + FANCC + FAAP24 + FANCE ubiquitinates FANCI and FANCD2
* FANCD2 -> BRCA2; FAN1
* BRCA2 -> RAD51
* FAN1 -> the complex of MLH1 + PMS2
* the complex of BLM + RMI1 + TOP3A/TOP3B --- FANCM; RPA1/RPA2/RPA3
* BRIP1 --- the complex of PALB2 + BRCA2
* BRIP1 -> the complex of MLH1 + PMS2
* the complex of PALB2 + BRCA2 -> RAD51C

## Genes
* ATRIP (104324813): ATR-interacting protein isoform X1 [K10905]
* ATR (104310498): serine/threonine-protein kinase ATR [K06640; EC 2.7.11.1]
* FANCM (104325100): Fanconi anemia group M protein [K10896]
* FAAP24 (104311473): Fanconi anemia-associated protein of 24 kDa [K10898]
* CENPS (104310456): centromere protein S [K11511]
* TELO2 (104313130): telomere length regulation protein TEL2 homolog isoform X1 [K11137]
* FANCA (104310735): Fanconi anemia group A protein [K10888]
* FANCB (104324428): Fanconi anemia group B protein [K10889]
* FANCC (104319713): Fanconi anemia group C protein [K10890]
* FANCE (104319106): Fanconi anemia group E protein isoform X1 [K10892]
* FANCG (104316198): Fanconi anemia group G protein [K10894]
* FANCL (104325617): E3 ubiquitin-protein ligase FANCL [K10606; EC 2.3.2.27]
* WDR48 (104310362): WD repeat-containing protein 48 [K15361]
* USP1 (104321985): ubiquitin carboxyl-terminal hydrolase 1 [K11832; EC 3.4.19.12]
* UBE2T (104320299): ubiquitin-conjugating enzyme E2 T [K13960; EC 2.3.2.23]
* FANCI (104310420): Fanconi anemia group I protein [K10895]
* FANCD2 (104321683): Fanconi anemia group D2 protein [K10891]
* BRCA2 (104322710): LOW QUALITY PROTEIN: breast cancer type 2 susceptibility protein [K08775]
* PALB2 (104311743): LOW QUALITY PROTEIN: partner and localizer of BRCA2 [K10897]
* RAD51C (104310941): DNA repair protein RAD51 homolog 3 [K10870]
* RAD51 (104317297): DNA repair protein RAD51 homolog 1 isoform X1 [K04482]
* BRCA1 (104325729): LOW QUALITY PROTEIN: breast cancer type 1 susceptibility protein homolog [K10605; EC 2.3.2.27]
* BRIP1 (104318099): Fanconi anemia group J protein [K15362; EC 5.6.2.3]
* FAN1 (104324752): LOW QUALITY PROTEIN: fanconi-associated nuclease 1-like [K15363; EC 3.1.21.-, 3.1.4.1]
* MLH1 (104310621): DNA mismatch repair protein Mlh1 [K08734]
* PMS2 (104310750): LOW QUALITY PROTEIN: mismatch repair endonuclease PMS2-like [K10858]
* REV1 (104313028): DNA repair protein REV1 [K03515; EC 2.7.7.-]
* REV3L (104323832): LOW QUALITY PROTEIN: DNA polymerase zeta catalytic subunit-like [K02350; EC 2.7.7.7]
* POLH (104324011): DNA polymerase eta [K03509; EC 2.7.7.7]
* POLI (104313995): DNA polymerase iota isoform X1 [K03510; EC 2.7.7.7]
* POLK (104319530): DNA polymerase kappa isoform X1 [K03511; EC 2.7.7.7]
* POLN (104325966): DNA polymerase nu [K16618; EC 2.7.7.7]
* RMI1 (104312406): recQ-mediated genome instability protein 1 isoform X1 [K10990]
* TOP3A (104319157): DNA topoisomerase 3-alpha isoform X1 [K03165; EC 5.6.2.1]
* TOP3B (104321353): DNA topoisomerase 3-beta-1 [K03165; EC 5.6.2.1]
* BLM (104315595): Bloom syndrome protein [K10901; EC 5.6.2.4]
* RPA1 (104314639): replication protein A 70 kDa DNA-binding subunit isoform X1 [K07466]
* RPA2 (104311536): replication protein A 32 kDa subunit [K10739]
* RPA3 (104323209): replication protein A 14 kDa subunit [K10740]
* EME1 (104320284): crossover junction endonuclease EME1 [K10882; EC 3.1.22.-]
* EME2 (104313705): LOW QUALITY PROTEIN: probable crossover junction endonuclease EME2 [K10883]
* ERCC4 (104310885): DNA repair endonuclease XPF [K10848; EC 3.1.-.-]
* SLX4 (104315058): structure-specific endonuclease subunit SLX4 isoform X1 [K10484]

Name of this pathway: Fanconi anemia pathway - Haliaeetus albicilla (white-tailed eagle)
KEGG pathway hald03460
Class: Genetic Information Processing > Replication and repair
